Organism: Anthoceros agrestis
Source: MapMan bin assignment (PLAZA 5.0)

Genes assigned to this bin (15):
AagrBONN_evm.TU.Sc2ySwM_117.2184, AagrBONN_evm.TU.Sc2ySwM_117.3502, AagrBONN_evm.TU.Sc2ySwM_117.473, AagrBONN_evm.TU.Sc2ySwM_117.82, AagrBONN_evm.TU.Sc2ySwM_228.2460, AagrBONN_evm.TU.Sc2ySwM_228.4116, AagrBONN_evm.TU.Sc2ySwM_344.1231, AagrBONN_evm.TU.Sc2ySwM_344.3993, AagrBONN_evm.TU.Sc2ySwM_344.4523, AagrBONN_evm.TU.Sc2ySwM_344.5234, AagrBONN_evm.TU.Sc2ySwM_368.1612, AagrBONN_evm.TU.Sc2ySwM_368.174, AagrBONN_evm.TU.Sc2ySwM_368.253, AagrBONN_evm.TU.Sc2ySwM_368.3169, AagrBONN_evm.TU.Sc2ySwM_368.912

MapMan bin: Protein homeostasis > ubiquitin-proteasome system > ubiquitin-fold protein conjugation > Cullin-based ubiquitylation complexes > SKP1-CUL1-FBX (SCF) E3 ubiquitin ligase complexes > F-BOX substrate adaptor activities > substrate adaptor (FBX)
Identifier: 19.2.2.8.1.4.3
Parent bin: Protein homeostasis > ubiquitin-proteasome system > ubiquitin-fold protein conjugation > Cullin-based ubiquitylation complexes > SKP1-CUL1-FBX (SCF) E3 ubiquitin ligase complexes > F-BOX substrate adaptor activities
